Monobactam biosynthesis - Xanthomonas translucens pv. undulosa
KEGG pathway xtn00261
Organism: Xanthomonas translucens pv. undulosa (Prokaryotes > Bacteria > other Gammaproteobacteria > Xanthomonas)
The steps and any description are KEGG's general ones. This genome's genes are matched to them by orthology.
Class: Metabolism > Biosynthesis of other secondary metabolites

Monobactams are beta-lactam antibiotics containing a monocyclic beta-lactam nucleus, which is structurally different from penicillin and cephalosporin core structures with another fused ring. This diagram shows biosynthesis of nocardicin A, a naturally occurring monobactam, via the pentapeptide formed by condensation of L-4-hydroxyphenylglycine (L-pHPG), L-arginine and L-serine. Other naturally occurring monobactams are also shown but the biosynthetic pathway is not yet fully characterized. Sulfazecin and other 3-aminomonobactamic acid derivatives are derived from serine or threonine, and tabtoxinine-beta-lactam is a phytotoxin. Aztreonam, a synthetic monobactam originally isolated as SQ 26,180 from Chromobacterium violaceum, is the first clinically used monobactam.

## Reactions
* L-4-Hydroxyphenylglycine + L-Arginine + L-Serine => Nocardicin G. 5 ATP + 3 L-4-Hydroxyphenylglycine + L-Arginine + L-Serine + H2O <=> 5 AMP + 5 Diphosphate + Nocardicin G + L-4-Hydroxyphenylglycyl-L-arginine (R10880). Catalysed by MbtH protein: FD63_09820.
* L-Aspartate => 4-Phospho-L-aspartate. ATP + L-Aspartate <=> ADP + 4-Phospho-L-aspartate (R00480, EC 2.7.2.4). Catalysed by bifunctional aspartokinase / homoserine dehydrogenase 1: FD63_07735; bifunctional diaminopimelate decarboxylase / aspartate kinase: FD63_12895.
* Sulfate => Adenylyl sulfate. ATP + Sulfate <=> Diphosphate + Adenylyl sulfate (R00529, EC 2.7.7.4). Catalysed by bifunctional enzyme CysN/CysC: FD63_14740; sulfate adenylyltransferase subunit 2: FD63_14745.
* Pyruvate + L-Aspartate 4-semialdehyde => (2S,4S)-4-Hydroxy-2,3,4,5-tetrahydrodipicolinate. L-Aspartate 4-semialdehyde + Pyruvate <=> (2S,4S)-4-Hydroxy-2,3,4,5-tetrahydrodipicolinate + H2O (R10147, EC 4.3.3.7). Catalysed by 4-hydroxy-tetrahydrodipicolinate synthase: FD63_10780.
* (2S,4S)-4-Hydroxy-2,3,4,5-tetrahydrodipicolinate => 2,3,4,5-Tetrahydrodipicolinate. 2,3,4,5-Tetrahydrodipicolinate + NAD+ + H2O <=> (2S,4S)-4-Hydroxy-2,3,4,5-tetrahydrodipicolinate + NADH + H+ (R04198, EC 1.17.1.8). Catalysed by 4-hydroxy-tetrahydrodipicolinate reductase: FD63_09925.
* (2S,4S)-4-Hydroxy-2,3,4,5-tetrahydrodipicolinate => 2,3,4,5-Tetrahydrodipicolinate. 2,3,4,5-Tetrahydrodipicolinate + NADP+ + H2O <=> (2S,4S)-4-Hydroxy-2,3,4,5-tetrahydrodipicolinate + NADPH + H+ (R04199, EC 1.17.1.8). Catalysed by 4-hydroxy-tetrahydrodipicolinate reductase: FD63_09925.
* L-Tyrosine + 4-Hydroxyphenylglyoxylate => L-4-Hydroxyphenylglycine + 3-(4-Hydroxyphenyl)pyruvate. 4-Hydroxyphenylglyoxylate + L-Tyrosine <=> L-4-Hydroxyphenylglycine + 3-(4-Hydroxyphenyl)pyruvate (R06626, EC 2.6.1.103). Catalysed by (S)-3,5-dihydroxyphenylglycine transaminase: FD63_09735, FD63_09805.

## Other genes on the map
* FD63_06825: aspartate-semialdehyde dehydrogenase [K00133; EC 1.2.1.11]
